Creatine biosynthesis in Phallusia mammillata

Class: Amine and polyamine biosynthesis. Proteins placed by automatic annotation (unreviewed entries).

Sub-pathway: creatine from L-arginine and glycine
Step 1 of 2: glycine amidinotransferase (EC 2.1.4.1). Genes: Gatm (A0A6F9DCR5)
  L-arginine + glycine = guanidinoacetate + L-ornithine [RHEA:13201]
